Betaine biosynthesis via choline pathway in Octadecabacter ascidiaceicola

Class: Amine and polyamine biosynthesis. Proteins placed by automatic annotation (unreviewed entries).

Sub-pathway: betaine aldehyde from choline (cytochrome c reductase route)
Step 1 of 1: choline dehydrogenase (EC 1.1.99.1). Genes: betA (OCA8868_00896, A0A238JTL3)
  choline + A = betaine aldehyde + AH2 [RHEA:17433]

Not placed at a step:
Other members. Genes: betI_1 (OCA8868_00899, A0A238JSM8)
